Organism: Salegentibacter mishustinae F1, genome GCF_020310005.1 (Bacteroidota); 4 of 10 orthologous groups of one pathway present.

- AcoB, Pyruvate/2-oxoglutarate/acetoin dehydrogenase complex, dehydrogenase (E1) component, beta subunit (COG0022; EC 1.2.4.1): LDL76_RS08180 (WP_057480558.1, 326 aa), LDL76_RS14550 (WP_225572290.1, 668 aa), LDL76_RS16265 (WP_225572586.1, 800 aa)
- AceF, Pyruvate/2-oxoglutarate dehydrogenase complex, dihydrolipoamide acyltransferase (E2) component (COG0508; EC 2.3.1.12): LDL76_RS02785 (WP_225573196.1, 548 aa), LDL76_RS04505 (WP_225573463.1, 460 aa), LDL76_RS06580 (WP_225573801.1, 425 aa), LDL76_RS10980 (WP_225571784.1, 446 aa)
- AcoA, TPP-dependent pyruvate or acetoin dehydrogenase subunit alpha (COG1071; EC 1.2.4.1): LDL76_RS02790 (WP_057482278.1, 333 aa), LDL76_RS14550 (WP_225572290.1, 668 aa), LDL76_RS16265 (WP_225572586.1, 800 aa)
- AceE, Pyruvate dehydrogenase complex, dehydrogenase (E1) component (COG2609; EC 1.2.4.1): LDL76_RS04510 (WP_225573464.1, 887 aa)
Not found in this genome: PorA (COG0674), PorB (COG1013), PorG (COG1014), PorD (COG1144), PflD (COG1882), PDC1 (COG3961)

Pathway or system: Pyruvate oxidation.
